# Cardiac muscle contraction - Molothrus ater (brown-headed cowbird)
KEGG pathway mate04260
Organism: Molothrus ater (brown-headed cowbird) (Eukaryotes > Animals > Birds > Passeriformes)
Derived from the reference map by orthology, which does not show that the pathway is active here.
Only part of this genome's gene assignments is listed here.
Class: Organismal Systems > Circulatory system

Interactions and regulation (reference wiring, genes placed by orthology)
- Key: -> activation, -| inhibition, => induced expression, =| repressed expression, --- binding, -+- dissociation, ..> indirect effect, -/- lost interaction, ... state change.
- TNNT2 --- TPM4
- TPM4 --- ACTC1
- ACTC1 --- MYL2/MYL3/118696762 [MYL4]
- ACTC1 -+- MYL2/MYL3/118696762 [MYL4]

Genes
- CYTB (60253656): ubiquinol-cytochrome c reductase cytochrome b subunit [K00412]
- 118700098: ubiquinol-cytochrome c reductase cytochrome c1 subunit [K00413]
- 118691748: ubiquinol-cytochrome c reductase core subunit 1 [K00414]
- 118692544: ubiquinol-cytochrome c reductase core subunit 2 [K00415]
- 118689314: ubiquinol-cytochrome c reductase subunit 6 [K00416]
- 118692325: ubiquinol-cytochrome c reductase subunit 8 [K00418]
- 118693215: ubiquinol-cytochrome c reductase subunit 9 [K00419]
- ASPH (118695813): aspartate beta-hydroxylase [K00476; EC 1.14.11.16]
- FXYD2 (118695763): sodium/potassium-transporting ATPase subunit gamma (FXYD domain-containing ion transport regulator 2) [K01538]
- ATP1B3 (118689929): sodium/potassium-transporting ATPase subunit beta [K01540]
- ATP1B1 (118696242): sodium/potassium-transporting ATPase subunit beta [K01540]
- ATP1B4 (118698572): sodium/potassium-transporting ATPase subunit beta [K01540]
- COX1 (60253647): cytochrome c oxidase subunit 1 [K02256; EC 7.1.1.9]
- COX3 (60253634): cytochrome c oxidase subunit 3 [K02262]
- 118691350: cytochrome c oxidase subunit 4 [K02263]
- 118690938: cytochrome c oxidase subunit 5a [K02264]
- 118695162: cytochrome c oxidase subunit 5b [K02265]
- 118692965: cytochrome c oxidase subunit 6a [K02266]
- 118701389: cytochrome c oxidase subunit 6b [K02267]
- 118684268: cytochrome c oxidase subunit 6c [K02268]
- 118698891: cytochrome c oxidase subunit 7b [K02271]
- 118699846: cytochrome c oxidase subunit 7c [K02272]
- CACNA1C (118697579): voltage-dependent calcium channel L type alpha-1C [K04850]
- CACNA1D (118691855): voltage-dependent calcium channel L type alpha-1D [K04851]
- CACNA1S (118696239): voltage-dependent calcium channel L type alpha-1S [K04857]
- CACNA2D1 (118698230): voltage-dependent calcium channel alpha-2/delta-1 [K04858]
- CACNA2D3 (118691644): voltage-dependent calcium channel alpha-2/delta-3 [K04860]
- CACNG1 (118693666): voltage-dependent calcium channel gamma-1 [K04866]
- CACNG3 (118692499): voltage-dependent calcium channel gamma-3 [K04868]
- CACNG5 (118693665): voltage-dependent calcium channel gamma-5 [K04870]
- RYR2 (118685560): ryanodine receptor 2 [K04962]
- SLC9A1 (118695437): solute carrier family 9 (sodium/hydrogen exchanger), member 1 [K05742]
- SLC8A1 (118685616): solute carrier family 8 (sodium/calcium exchanger) [K05849]
- SLC8A3 (118687108): solute carrier family 8 (sodium/calcium exchanger) [K05849]
- SLC8A2 (118701147): solute carrier family 8 (sodium/calcium exchanger) [K05849]
- ATP2A2 (118693004): P-type Ca2+ transporter type 2A [K05853; EC 7.2.2.10]
- ATP2A1 (118693247): P-type Ca2+ transporter type 2A [K05853; EC 7.2.2.10]
- ATP2A3 (118694039): P-type Ca2+ transporter type 2A [K05853; EC 7.2.2.10]
- MYL2 (118693029): myosin regulatory light chain 2 [K10351]
- TPM4 (118697023): tropomyosin 4 [K10375]
- SLC9A7 (118688179): solute carrier family 9 (sodium/hydrogen exchanger), member 6/7 [K12041]
- SLC9A6 (118698670): solute carrier family 9 (sodium/hydrogen exchanger), member 6/7 [K12041]
- TNNT2 (118696295): troponin T, cardiac muscle [K12045]
- ACTC1 (118687422): actin, alpha cardiac muscle [K12314]
- MYL3 (118701713): myosin light chain 3 [K12749]
- 118696762: myosin light chain 4 [K12750]
